Organism: Streptomyces himalayensis subsp. aureolus. Proteins placed by automatic annotation (unreviewed entries).

Member: phosphoenolpyruvate carboxykinase (GTP) (EC 4.1.1.32). Genes: pckG (H1V43_07330, A0A7W2CY26)
  oxaloacetate + GTP = phosphoenolpyruvate + GDP + CO2 [RHEA:10388]
Member: fructose-bisphosphatase (EC 3.1.3.11). Genes: glpX (H1V43_39055, A0A7W2HKH2)
  beta-D-fructose 1,6-bisphosphate + H2O = beta-D-fructose 6-phosphate + phosphate [RHEA:11064]
Member: pyruvate, water dikinase (EC 2.7.9.2). Genes: H1V43_35910 (A0A7W2D874)
  pyruvate + ATP + H2O = phosphoenolpyruvate + AMP + phosphate + 2 H(+) [RHEA:11364]
Member: glucose-6-phosphate isomerase (EC 5.3.1.9). Genes: pgi (H1V43_00910, A0A7W2CVR4)
  alpha-D-glucose 6-phosphate = beta-D-fructose 6-phosphate [RHEA:11816]
Member: triose-phosphate isomerase (EC 5.3.1.1). Genes: tpiA (H1V43_00930, A0A7W2HDJ1), H1V43_16925 (A0A7W2HGS1)
  D-glyceraldehyde 3-phosphate = dihydroxyacetone phosphate [RHEA:18585]

Pathway: gluconeogenesis (carbohydrate biosynthesis) in Streptomyces himalayensis subsp. aureolus.
